EMBL GEMs Sulfitobacter geojensis MM 124: Lipids
Organism: Sulfitobacter geojensis MM 124
3 reactions and 2 genes.
The model file names no subsystems; reactions are grouped by the subsystem or pathway that their identifiers have in BiGG, VMH, KEGG or MetaCyc, so a group may be only a fragment of its pathway.

reaction | equation | compartment | EC | gene rule | PMID
Acetyl CoA C acyltransferase  decanoyl CoA | Acetyl-CoA + Decanoyl CoA <=> 3-Oxododecanoyl-CoA + CoA | cytosol | 2.3.1.16 | - | -
Acyl CoA dehydrogenase  2 methylbutnoyl CoA | O2 + 2 2-Methylbutanoyl-CoA => 2 H2O + 2 Trans-2-Methylbut-2-enoyl-CoA | cytosol | 1.3.99.2 | Z947_RS0103295 [WP_025042887_1] | -
Acyl CoA dehydrogenase  decanoyl CoA | NAD+ + Decanoyl CoA <=> Trans-Dec-2-enoyl-CoA + H+ + NADH | cytosol | 1.1.1, 1.3.99.3 | Z947_RS0100420 [WP_025042349_1] | -